Pathway: Steroid degradation - Vibrio japonicus
KEGG pathway vjp00984
Organism: Vibrio japonicus (Prokaryotes > Bacteria > other Gammaproteobacteria > Vibrio)
Genes are placed on KEGG's reference pathway by orthology. The organism may not use every step.
Class: Metabolism > Xenobiotics biodegradation and metabolism

[Reactions]
* 3-[(3aS,4S,5R,7aS)-5-Hydroxy-7a-methyl-1-oxooctahydro-1H-inden-4-yl]-3-oxopropanoyl-CoA => Acetyl-CoA + (3aS,4S,5R,7aS)-5-Hydroxy-7a-methyl-1-oxooctahydro-1H-indene-4-carboxyl-CoA. 3-[(3aS,4S,5R,7aS)-5-Hydroxy-7a-methyl-1-oxooctahydro-1H-inden-4-yl]-3-oxopropanoyl-CoA + CoA <=> (3aS,4S,5R,7aS)-5-Hydroxy-7a-methyl-1-oxooctahydro-1H-indene-4-carboxyl-CoA + Acetyl-CoA (R13479, EC 2.3.1.16). Catalysed by acetyl-CoA acyltransferase: fadI (NP165_08620), fadA (NP165_13130).
* 9-Carboxy-6-methyl-3,7-dioxononanoyl-CoA => Acetyl-CoA + 7-Carboxy-4-methyl-5-oxoheptanoyl-CoA. 9-Carboxy-6-methyl-3,7-dioxononanoyl-CoA + CoA <=> 7-Carboxy-4-methyl-5-oxoheptanoyl-CoA + Acetyl-CoA (R13483, EC 2.3.1.16). Catalysed by acetyl-CoA acyltransferase: fadI, fadA.
* 3,24-Dioxocholest-4-en-26-oyl-CoA => Propanoyl-CoA + 3-Oxochol-4-en-24-oyl-CoA. 3,24-Dioxocholest-4-en-26-oyl-CoA + CoA <=> 3-Oxochol-4-en-24-oyl-CoA + Propanoyl-CoA (R13467, EC 2.3.1.16). Catalysed by acetyl-CoA acyltransferase: fadI, fadA.
* 3,22-Dioxochol-4-en-24-oyl-CoA => Acetyl-CoA + 3-Oxopregnene-20-carboxyl-CoA. 3,22-Dioxochol-4-en-24-oyl-CoA + CoA <=> 3-Oxopregnene-20-carboxyl-CoA + Acetyl-CoA (R13471, EC 2.3.1.16). Catalysed by acetyl-CoA acyltransferase: fadI, fadA.
